Gut microbiome atlas model msp_1478: Sulfur metabolism
Organism: unclassified Lachnospiraceae (metagenomic species pangenome msp_1478)
7 reactions.
The model file names no subsystems; reactions are grouped by the subsystem or pathway that their identifiers have in BiGG, VMH, KEGG or MetaCyc, so a group may be only a fragment of its pathway.

1. 3'-Phospho-5'-adenylyl sulfate 3'(2')-phosphohydrolase, EC 3.1.3.7
   H2O + 3-phosphoadenylylsulfate → Phosphate + H+ + APS  (cytosol)

2. Sulfur:oxygen oxidoreductase, EC 1.13.11.18
   H2O + O2 + S → H+ + Sulfite  (cytosol)

3. Sulfite:oxygen oxidoreductase, EC 1.8.3.1
   H2O + O2 + Sulfite → H2O2 + Sulfate + H+  (cytosol)

4. hydrogen-sulfide:NADP+ oxidoreductase, EC 1.8.1.2, 1.8.2.2
   3 NADPH + 4 H+ + Sulfite → 3 H2O + 3 NADP + H2S  (cytosol)

5. thiosulfate:cyanide sulfurtranserase, EC 2.8.1.1
   Sulfite + Thiocyanate → HCN + H2S2O3  (cytosol)

6. adenosine 3',5'-bisphosphate,sulfite:oxidized-thioredoxin oxidoreductase, EC 1.8.4.8
   3-phosphoadenylylsulfate + trdrd → Adenosine 3-5-bisphosphate + Sulfite + trdox  (cytosol)

7. alkanesulfonate, reduced-FMN:oxygen oxidoreductase, EC 1.14.14.5
   O2 + FMNH2 + Alkanesulfonate → H2O + FMN + Sulfite + RCHO  (cytosol)